One subsystem of EMBL GEMs Labrenzia alba CECT 7551, a genome-scale metabolic model of Labrenzia alba CECT 7551: 4 reactions and 4 genes.
The model file names no subsystems; reactions are grouped by the subsystem or pathway that their identifiers have in BiGG, VMH, KEGG or MetaCyc, so a group may be only a fragment of its pathway.

reaction | equation | compartment | EC | gene rule | PMID
Acyl Carrier Protein Synthase | Coenzyme A + H2O -> 2 H+ + Pantetheine 4'-phosphate + Adenosine 3',5'-bisphosphate | cytosol | 3.6.1.- | WP_055674613.1 | -
Phosphopantothenate-cysteine ligase | D-4'-Phosphopantothenate + CTP + L-Cysteine -> N-((R)-4-Phosphopantothenoyl)-L-cysteine + CDP + H+ + Phosphate | cytosol | 6.3.2.5 | WP_055679413.1 | -
Oxygen Independent coproporphyrinogen-III oxidase | 2 S-Adenosyl-L-methionine + Coproporphyrinogen III + 2 Nicotinamide adenine dinucleotide phosphate - reduced + 2 Ferredoxin (oxidized form 4:2) -> 2 CO2 + 2 5'-Deoxyadenosine + 2 H+ + 2 L-Methionine + 2 Nicotinamide adenine dinucleotide phosphate + Protoporphyrinogen IX + 2 Ferredoxin (reduced form 4:2) | cytosol | - | WP_055679443.1 | -
2C-methyl-D-erythritol 2,4 cyclodiphosphate dehydratase | 2-C-methyl-D-erythritol 2,4-cyclodiphosphate + H+ + Ferredoxin (reduced form 4:2) -> 1-hydroxy-2-methyl-2-(E)-butenyl 4-diphosphate + H2O + Ferredoxin (oxidized form 4:2) | cytosol | - | WP_055679240.1 | -

Genes: WP_055674613.1, WP_055679443.1, WP_055679240.1, WP_055679413.1

Subsystem: Vitamins and Cofactor Biosynthesis